Biotin biosynthesis in Phialophora macrospora

Class: Cofactor biosynthesis. Proteins placed by automatic annotation (unreviewed entries).

Other members. Genes: PV04_00119 (A0A0D2D337), PV04_00521 (A0A0D2EDE2)
